Dopamine biosynthesis in Sakesphorus luctuosus

Class: Catecholamine biosynthesis. Proteins placed by automatic annotation (unreviewed entries).

Other members. Genes: Th_0 (SAKLUC_R05426, A0A7K8YRN8)
